EMBL GEMs Streptomyces niveus SCSIO 3406: Lipopolysaccharide Biosynthesis / Recycling
Organism: Streptomyces niveus SCSIO 3406
15 reactions and 2 genes.
The model file names no subsystems; reactions are grouped by the subsystem or pathway that their identifiers have in BiGG, VMH, KEGG or MetaCyc, so a group may be only a fragment of its pathway.

1. 3-deoxy -D-manno-octulosonic -acid 8-phosphate synthase (KDOPS), EC 2.5.1.55
   D-Arabinose 5-phosphate + H2O + Phosphoenolpyruvate -> 3-Deoxy-D-manno-octulosonate 8-phosphate + Phosphate  (cytosol)

2. 3-deoxy-manno-octulosonate-8-phosphatase (KDOPP), EC 3.1.3.45
   H2O + 3-Deoxy-D-manno-octulosonate 8-phosphate -> 3-Deoxy-D-manno-2-octulosonate + Phosphate  (cytosol)
   Genes: WP_078079515.1

3. 3-deoxy-manno-octulosonate cytidylyltransferase (KDOCT2), EC 2.7.7.38
   CTP + 3-Deoxy-D-manno-2-octulosonate -> CMP-3-deoxy-D-manno-octulosonate + Diphosphate  (cytosol)
   Genes: WP_078076001.1

4. 3-deoxy-D-manno-octulosonic acid transferase (MOAT), EC 2.4.99.12
   CMP-3-deoxy-D-manno-octulosonate + 2,3,2'3'-Tetrakis(beta-hydroxymyristoyl)-D-glucosaminyl-1,6-beta-D-glucosamine 1,4'-bisphosphate -> CMP + H+ + KDO-lipid IV(A)  (cytosol)

5. 3-deoxy-D-manno-octulosonic acid transferase (MOAT2), EC 2.4.99.13
   CMP-3-deoxy-D-manno-octulosonate + KDO-lipid IV(A) -> CMP + H+ + KDO(2)-lipid IV(A)  (cytosol)

6. Galactosyltransferase LPS O antigen biosynthesis (OGLT)
   Undecaprenyl phosphate + UDPgalactose -> UMP + Undecaprenyl-diphosphate-galactose  (cytosol)

7. Rhamnosyl transferase LPS O antigen biosynthesis (ORLT)
   DTDP-L-rhamnose + Undecaprenyl-diphosphate-galactose -> DTDP + H+ + Undecaprenyl-diphosphate-galactose-rhamnose  (cytosol)

8. Mannosyl transferase LPS O antigen biosynthesis (OMLT)
   GDP-D-mannose + Undecaprenyl-diphosphate-galactose-rhamnose -> GDP + H+ + Undecaprenyl-diphosphate-galactose-rhamnose-mannose  (cytosol)

9. Abequosyl transferase LPS O antigen biosynthesis (OALT)
   Undecaprenyl-diphosphate-galactose-rhamnose-mannose + CDP-abequose -> CDP + H+ + Undecaprenyl diphosphate galactose-rhamnose-mannose-abequose  (cytosol)

10. UDP-N-acetylglucosamine acyltransferase (UAGAAT), EC 2.3.1.129
   (R)-3-Hydroxytetradecanoyl-[acyl-carrier protein] + UDP-N-acetyl-D-glucosamine <-> Acyl carrier protein + UDP-3-O-(3-hydroxytetradecanoyl)-N-acetylglucosamine  (cytosol)

11. UDP-3-O-acetylglucosamine deacetylase (UHGADA), EC 3.5.1.108
   H2O + UDP-3-O-(3-hydroxytetradecanoyl)-N-acetylglucosamine -> Acetate + UDP-3-O-(3-hydroxytetradecanoyl)-D-glucosamine  (cytosol)

12. UDP-3-O-(3-hydroxymyristoyl)glucosamine acyltransferase (U23GAAT), EC 2.3.1.191
   (R)-3-Hydroxytetradecanoyl-[acyl-carrier protein] + UDP-3-O-(3-hydroxytetradecanoyl)-D-glucosamine -> Acyl carrier protein + H+ + UDP-2,3-bis(3-hydroxytetradecanoyl)glucosamine  (cytosol)

13. Lipid A disaccaride synthase (LPADSS), EC 2.4.1.182
   2,3-Bis(3-hydroxytetradecanoyl)-beta-D-glucosaminyl 1-phosphate + UDP-2,3-bis(3-hydroxytetradecanoyl)glucosamine -> H+ + Lipid A Disaccharide + UDP  (cytosol)

14. Tetraacyldisaccharide 4'kinase (TDSK), EC 2.7.1.130
   ATP + Lipid A Disaccharide -> ADP + H+ + 2,3,2'3'-Tetrakis(beta-hydroxymyristoyl)-D-glucosaminyl-1,6-beta-D-glucosamine 1,4'-bisphosphate  (cytosol)

15. UDP-sugar hydrolase (USHD), EC 3.6.1.54
   H2O + UDP-2,3-bis(3-hydroxytetradecanoyl)glucosamine -> 2 H+ + 2,3-Bis(3-hydroxytetradecanoyl)-beta-D-glucosaminyl 1-phosphate + UMP  (cytosol)

Genes: WP_078076001.1, WP_078079515.1